Pathway: Virion - Hepatitis viruses - Anopheles stephensi (Asian malaria mosquito)
KEGG pathway aste03272
Organism: Anopheles stephensi (Asian malaria mosquito) (Eukaryotes > Animals > Insects > Diptera)
Projected from a reference pathway through KEGG orthologs, so not all of it need apply to this organism.
Class: Genetic Information Processing > Information processing in viruses

Genes:
* Egfr (118513596): epidermal growth factor receptor isoform X1 [K04361; EC 2.7.10.1]
* 118512244: scavenger receptor class B member 1-like [K13885]
* dsb (118513134): lysosome membrane protein 2 [K13885]
* 118506364: CD81 protein-like [K06508]
* 118511595: lysosome-associated membrane glycoprotein 1-like [K06528]
* ome (118503696): venom dipeptidyl peptidase 4 isoform X1 [K01278; EC 3.4.14.5]
* 118513671: venom dipeptidyl peptidase 4 [K01278; EC 3.4.14.5]
* ALiX (118512889): programmed cell death 6-interacting protein [K12200]
* Ist1 (118510374): IST1 homolog [K19476]
* Chmp1 (118509822): charged multivesicular body protein 1b-2 [K12197]
* shrb (118509759): charged multivesicular body protein 4b [K12194]
* 118510930: charged multivesicular body protein 7 [K15053]
* Vps4 (118508588): vacuolar protein sorting-associated protein 4B [K12196]
* 118510240: 23 kDa integral membrane protein-like isoform X1 [K06497]
* 118511610: CD63 antigen [K06497]
* 118511683: CD63 antigen-like [K06497]
* 118517267: 23 kDa integral membrane protein-like isoform X1 [K06497]
* TSG101 (118513095): tumor susceptibility gene 101 protein [K12183]
